L-lysine degradation via saccharopine pathway in Parvularcula dongshanensis

Class: Amino-acid degradation. Proteins placed by automatic annotation (unreviewed entries).

Sub-pathway: glutaryl-CoA from L-lysine
Step 6 of 6: dihydrolipoyllysine-residue succinyltransferase (EC 2.3.1.61). Genes: GGQ59_001794 (A0A840I347)
  N(6)-[(R)-dihydrolipoyl]-L-lysyl-[protein] + succinyl-CoA = N(6)-[(R)-S(8)-succinyldihydrolipoyl]-L-lysyl-[protein] + CoA [RHEA:15213]
